A KEGG organism pathway
Organism: Paraburkholderia phytofirmans PsJN (Prokaryotes > Bacteria > Betaproteobacteria > Paraburkholderia)
The steps and any description are KEGG's general ones. This genome's genes are matched to them by orthology.

## Reaction sequence 1
(1) D-Fructose 6-phosphate => D-Glucosamine 6-phosphate. L-Glutamine + D-Fructose 6-phosphate <=> L-Glutamate + D-Glucosamine 6-phosphate (R00768, EC 2.6.1.16). Catalysed by glutamine---fructose-6-phosphate transaminase (isomerizing): Bphyt_0562, Bphyt_1501, Bphyt_3728, Bphyt_4716.
(2) D-Glucosamine 6-phosphate <=> alpha-D-Glucosamine 1-phosphate. alpha-D-Glucosamine 1-phosphate <=> D-Glucosamine 6-phosphate (R02060, EC 5.4.2.10). Catalysed by phosphoglucosamine mutase: Bphyt_2860.
(3) alpha-D-Glucosamine 1-phosphate => N-Acetyl-alpha-D-glucosamine 1-phosphate. Acetyl-CoA + alpha-D-Glucosamine 1-phosphate <=> CoA + N-Acetyl-alpha-D-glucosamine 1-phosphate (R05332, EC 2.3.1.157). Catalysed by bifunctional UDP-N-acetylglucosamine pyrophosphorylase / glucosamine-1-phosphate N-acetyltransferase: Bphyt_3729.
(4) N-Acetyl-alpha-D-glucosamine 1-phosphate => UDP-N-acetyl-alpha-D-glucosamine. UTP + N-Acetyl-alpha-D-glucosamine 1-phosphate <=> Diphosphate + UDP-N-acetyl-alpha-D-glucosamine (R00416, EC 2.7.7.23). Catalysed by bifunctional UDP-N-acetylglucosamine pyrophosphorylase / glucosamine-1-phosphate N-acetyltransferase: Bphyt_3729.
(5) UDP-N-acetyl-alpha-D-glucosamine => UDP-N-acetyl-3-(1-carboxyvinyl)-D-glucosamine. Phosphoenolpyruvate + UDP-N-acetyl-alpha-D-glucosamine <=> UDP-N-acetyl-3-(1-carboxyvinyl)-D-glucosamine + Orthophosphate (R00660, EC 2.5.1.7). Catalysed by UDP-N-acetylglucosamine 1-carboxyvinyltransferase: Bphyt_3562.
(6) UDP-N-acetyl-3-(1-carboxyvinyl)-D-glucosamine => UDP-N-acetylmuramate. UDP-N-acetylmuramate + NAD+ <=> UDP-N-acetyl-3-(1-carboxyvinyl)-D-glucosamine + NADH + H+ (R03191, EC 1.3.1.98). Catalysed by UDP-N-acetylmuramate dehydrogenase: Bphyt_3207. Alternatively: UDP-N-acetylmuramate + NADP+ <=> UDP-N-acetyl-3-(1-carboxyvinyl)-D-glucosamine + NADPH + H+ (R03192, EC 1.3.1.98). Catalysed by UDP-N-acetylmuramate dehydrogenase: Bphyt_3207.

## Reaction sequence 2
(1) alpha-D-Glucose => alpha-D-Glucose 6-phosphate. ATP + alpha-D-Glucose <=> ADP + alpha-D-Glucose 6-phosphate (R01786, EC 2.7.1.2). Catalysed by glucokinase: Bphyt_1025. Alternatively: Polyphosphate + alpha-D-Glucose <=> Polyphosphate + alpha-D-Glucose 6-phosphate (R02189, EC 2.7.1.63). Catalysed by polyphosphate glucokinase: Bphyt_7098.
(2) alpha-D-Glucose 6-phosphate <=> D-Glucose 1-phosphate. D-Glucose 1-phosphate <=> alpha-D-Glucose 6-phosphate (R00959, EC 5.4.2.2). Catalysed by phosphomannomutase / phosphoglucomutase: Bphyt_0920.
(3) D-Glucose 1-phosphate <=> UDP-glucose. UTP + D-Glucose 1-phosphate <=> Diphosphate + UDP-glucose (R00289, EC 2.7.7.9). Catalysed by UTP--glucose-1-phosphate uridylyltransferase: Bphyt_1973, Bphyt_2800, Bphyt_6276.

## Reaction sequence 3
(1) 1,6-Anhydro-N-acetyl-beta-muramate => N-Acetylmuramic acid 6-phosphate. ATP + 1,6-Anhydro-N-acetyl-beta-muramate + H2O <=> ADP + N-Acetylmuramic acid 6-phosphate (R12755, EC 2.7.1.170). Catalysed by anhydro-N-acetylmuramic acid kinase: Bphyt_3351.
(2) N-Acetylmuramic acid 6-phosphate => N-Acetylmuramate. N-Acetylmuramic acid 6-phosphate + H2O <=> N-Acetylmuramate + Orthophosphate (R11785, EC 3.1.3.105). Catalysed by N-acetyl-D-muramate 6-phosphate phosphatase: Bphyt_3012.
(3) N-Acetylmuramate => N-Acetylmuramic acid alpha-1-phosphate. N-Acetylmuramate + ATP <=> N-Acetylmuramic acid alpha-1-phosphate + ADP (R11024, EC 2.7.1.221). Catalysed by N-acetylmuramate 1-kinase: Bphyt_0674.
(4) N-Acetylmuramic acid alpha-1-phosphate => UDP-N-acetylmuramate. N-Acetylmuramic acid alpha-1-phosphate + UTP <=> UDP-N-acetylmuramate + Diphosphate (R11025, EC 2.7.7.99). Catalysed by N-acetyl-alpha-D-muramate 1-phosphate uridylyltransferase: Bphyt_0673.

## Reaction sequence 4
(1) D-Fructose 6-phosphate <=> D-Mannose 6-phosphate. D-Mannose 6-phosphate <=> D-Fructose 6-phosphate (R00772, EC 5.3.1.8). Catalysed by mannose-1-phosphate guanylyltransferase / mannose-6-phosphate isomerase: Bphyt_0817, Bphyt_1722, Bphyt_1954, Bphyt_6271.
(2) D-Mannose 6-phosphate <=> D-Mannose 1-phosphate (R01818, EC 5.4.2.8). Catalysed by phosphomannomutase / phosphoglucomutase: Bphyt_0920.
(3) D-Mannose 1-phosphate <=> GDP-mannose. GTP + D-Mannose 1-phosphate <=> Diphosphate + GDP-mannose (R00885, EC 2.7.7.13). Catalysed by mannose-1-phosphate guanylyltransferase / mannose-6-phosphate isomerase: Bphyt_0817, Bphyt_1722, Bphyt_1954, Bphyt_6271.

## Reaction sequence 5
(1) UDP-glucose <=> UDP-alpha-D-galactose (R00291, EC 5.1.3.2). Catalysed by UDP-glucose 4-epimerase: Bphyt_0916, Bphyt_1500, Bphyt_6713.
(2) UDP-alpha-D-galactose <=> UDP-alpha-D-galactofuranose (R00505, EC 5.4.99.9). Catalysed by UDP-galactopyranose mutase: Bphyt_0851.

## Further reactions
- UDP-glucose => UDP-glucuronate. UDP-glucose + H2O + 2 NAD+ <=> UDP-glucuronate + 2 NADH + 2 H+ (R00286, EC 1.1.1.22). Catalysed by UDPglucose 6-dehydrogenase: Bphyt_1956, Bphyt_2997.
- UDP-N-acetyl-alpha-D-glucosamine <=> UDP-N-acetyl-D-galactosamine (R00418, EC 5.1.3.7). Catalysed by UDP-N-acetylglucosamine/UDP-N-acetyl-alpha-D-glucosaminouronate 4-epimerase: Bphyt_4705.
- UDP-N-acetyl-alpha-D-glucosamine <=> UDP-N-acetyl-D-mannosamine (R00420, EC 5.1.3.14). Catalysed by UDP-N-acetylglucosamine 2-epimerase (non-hydrolysing): Bphyt_0888, Bphyt_4321.
- N-Acetyl-D-glucosamine 6-phosphate => D-Glucosamine 6-phosphate. N-Acetyl-D-glucosamine 6-phosphate + H2O <=> D-Glucosamine 6-phosphate + Acetate (R02059, EC 3.5.1.25). Catalysed by N-acetylglucosamine-6-phosphate deacetylase: Bphyt_0561.
- N-Acetyl-D-glucosamine => N-Acetyl-D-glucosamine 6-phosphate. Protein N(pi)-phospho-L-histidine + N-Acetyl-D-glucosamine <=> Protein histidine + N-Acetyl-D-glucosamine 6-phosphate (R05199, EC 2.7.1.193). Catalysed by N-acetylglucosamine PTS system EIICBA or EIICB component: Bphyt_0564.
- N-Acetyl-D-glucosamine => N-Acetyl-alpha-D-glucosamine 1-phosphate. N-Acetyl-D-glucosamine + ATP <=> N-Acetyl-alpha-D-glucosamine 1-phosphate + ADP (R08968, EC 2.7.1.162, 2.7.1.-). Catalysed by N-acetylmuramate 1-kinase: Bphyt_0674.
- D-Glucosamine => D-Glucosamine 6-phosphate. ATP + D-Glucosamine <=> ADP + D-Glucosamine 6-phosphate (R01961, EC 2.7.1.8). Catalysed by glucosamine kinase: Bphyt_3827.
- Chitobiose => N-Acetyl-D-glucosamine. Chitobiose + H2O <=> 2 N-Acetyl-D-glucosamine (R00022, EC 3.2.1.52). Catalysed by beta-N-acetylhexosaminidase: Bphyt_2894.
- alpha-D-Glucose 6-phosphate <=> beta-D-Fructose 6-phosphate (R02740, EC 5.3.1.9). Catalysed by glucose-6-phosphate isomerase: Bphyt_1914.
- alpha-D-Glucose 6-phosphate <=> D-Fructose 6-phosphate (R13199, EC 5.3.1.9). Catalysed by glucose-6-phosphate isomerase: Bphyt_1914.
- D-Glucose 1-phosphate <=> ADP-glucose. ATP + D-Glucose 1-phosphate <=> Diphosphate + ADP-glucose (R00948, EC 2.7.7.27). Catalysed by glucose-1-phosphate adenylyltransferase: Bphyt_1543.
- D-Glucose 1-phosphate => dTDP-glucose. dTTP + D-Glucose 1-phosphate <=> Diphosphate + dTDP-glucose (R02328, EC 2.7.7.24). Catalysed by glucose-1-phosphate thymidylyltransferase: Bphyt_0879, Bphyt_6254.
- UDP-L-arabinose <=> UDP-L-arabinofuranose (R09009, EC 5.4.99.9). Catalysed by UDP-galactopyranose mutase: Bphyt_0851.
- D-Mannose => D-Mannose 6-phosphate. Protein N(pi)-phospho-L-histidine + D-Mannose <=> Protein histidine + D-Mannose 6-phosphate (R02630, EC 2.7.1.191). Catalysed by mannose PTS system EIIA component: Bphyt_0529.
- D-Fructose => D-Fructose 6-phosphate. ATP + D-Fructose <=> ADP + D-Fructose 6-phosphate (R00760, EC 2.7.1.4). Catalysed by fructokinase: Bphyt_0423.

## Compounds on the reference map, across all species
UDP-glucose; D-Glucose; UDP-N-acetyl-alpha-D-glucosamine; UDP-alpha-D-galactose; D-Fructose 6-phosphate; D-Fructose; GDP-mannose; D-Glucose 1-phosphate; N-Acetyl-D-glucosamine; D-Mannose; UDP-glucuronate; D-Xylose; UDP-D-xylose; D-Glucuronate; UDP-N-acetyl-D-galactosamine; D-Arabinose; L-Arabinose; alpha-D-Glucose; D-Mannose 6-phosphate; GDP-L-fucose; D-Glucosamine; D-Galacturonate; D-Glucosamine 6-phosphate; N-Acetyl-D-glucosamine 6-phosphate; GDP-glucose; alpha-D-Galactose 1-phosphate; Chitin; ADP-glucose; CDP-glucose; UDP-D-galacturonate; D-Mannose 1-phosphate; N-Acetyl-D-mannosamine; alpha-D-Glucose 6-phosphate; Pectin; Chitosan; dTDP-glucose; UDP-L-arabinose; GDP-D-mannuronate; alpha-D-Galactose; L-Fucose; UDP-N-acetylmuramate; N-Acetyl-D-galactosamine; UDP-N-acetyl-D-mannosamine; UDP-apiose; Chitobiose; D-Galactosamine; GDP-L-galactose; 1,4-beta-D-Xylan; Arabinan; N-Acetylmuramate; L-Fucose 1-phosphate; UDP-alpha-D-galactofuranose; alpha-D-Xylose 1-phosphate; beta-L-Arabinose 1-phosphate; 1-Phospho-alpha-D-galacturonate; N-Acetyl-D-mannosamine 6-phosphate; N-Acetyl-alpha-D-glucosamine 1-phosphate; UDP-N-acetyl-3-(1-carboxyvinyl)-D-glucosamine; D-Glucuronate 1-phosphate; D-Glucosaminide; alpha-D-Glucosamine 1-phosphate; N-Acetyl-D-galactosamine 6-phosphate; D-Galactosamine 6-phosphate; UDP-6-sulfoquinovose; GDP-L-gulose; alpha-D-Arabinopyranose 1-phosphate; N-Acetylmuramic acid 6-phosphate; GDP-D-arabinopyranose; N-Acetyl-alpha-D-galactosamine 1-phosphate; UDP-L-arabinofuranose; 1,6-Anhydro-N-acetyl-beta-muramate; N-Acetylmuramic acid alpha-1-phosphate; alpha-D-Galactosamine 1-phosphate

Name of this pathway: Amino sugar and nucleotide sugar metabolism - Paraburkholderia phytofirmans PsJN
KEGG pathway bpy00520
Class: Metabolism > Glycan biosynthesis and metabolism

## Modules complete in this genome
- UDP-Glc biosynthesis, Glc => UDP-Glc (M00549)
- UDP-GlcNAc biosynthesis, prokaryotes, Fru-6P => UDP-GlcNAc (M00909)
- UDP-MurNAc biosynthesis, Fru-6P => UDP-MurNAc (M00995)
- UDP-MurNAc biosynthesis, anhMurNAc => UDP-MurNAc (M00996)
- UDP-Galf biosynthesis, UDP-Glc => UDP-Galf (M01004)
- GDP-Man biosynthesis, Fru-6P => GDP-Man (M01000)

## Related pathways
- Glycolysis / Gluconeogenesis; Pentose and glucuronate interconversions; Fructose and mannose metabolism; Galactose metabolism; Ascorbate and aldarate metabolism; Starch and sucrose metabolism; Streptomycin biosynthesis; Polyketide sugar unit biosynthesis; Acarbose and validamycin biosynthesis; Lipopolysaccharide biosynthesis; Biosynthesis of various nucleotide sugars; Peptidoglycan biosynthesis
